Organism: Drepanopeziza brunnea f. sp. 'multigermtubi' MB_m1. Proteins placed by automatic annotation (unreviewed entries).

Member: molybdopterin synthase (EC 2.8.1.12). Genes: cnxH (MBM_06312, K1XT83)
  2 [molybdopterin-synthase sulfur-carrier protein]-C-terminal-Gly-aminoethanethioate + cyclic pyranopterin phosphate + H2O = molybdopterin + 2 [molybdopterin-synthase sulfur-carrier protein]-C-terminal Gly-Gly + 2 H(+) [RHEA:26333]
Member: molybdopterin molybdotransferase (EC 2.10.1.1); molybdopterin adenylyltransferase (EC 2.7.7.75). Genes: MBM_02001 (K1Y4E5)
  adenylyl-molybdopterin + molybdate = Mo-molybdopterin + AMP + H(+) [RHEA:35047]
  molybdopterin + ATP + H(+) = adenylyl-molybdopterin + diphosphate [RHEA:31331]
Member: molybdopterin-synthase adenylyltransferase (EC 2.7.7.80); molybdopterin synthase sulfurtransferase (EC 2.8.1.11). Genes: uba4 (MBM_06118, K1WDJ2)
  [molybdopterin-synthase sulfur-carrier protein]-C-terminal Gly-Gly + ATP + H(+) = [molybdopterin-synthase sulfur-carrier protein]-C-terminal Gly-Gly-AMP + diphosphate [RHEA:43616]
  [molybdopterin-synthase sulfur-carrier protein]-C-terminal Gly-Gly-AMP + S-sulfanyl-L-cysteinyl-[cysteine desulfurase] + AH2 = [molybdopterin-synthase sulfur-carrier protein]-C-terminal-Gly-aminoethanethioate + L-cysteinyl-[cysteine desulfurase] + A + AMP + 2 H(+) [RHEA:48612]
Member: cyclic pyranopterin monophosphate synthase (EC 4.6.1.17); GTP 3',8-cyclase (EC 4.1.99.22). Genes: MBM_00985 (K1XHR6)
  (8S)-3',8-cyclo-7,8-dihydroguanosine 5'-triphosphate = cyclic pyranopterin phosphate + diphosphate [RHEA:49580]
  GTP + AH2 + S-adenosyl-L-methionine = (8S)-3',8-cyclo-7,8-dihydroguanosine 5'-triphosphate + 5'-deoxyadenosine + L-methionine + A + H(+) [RHEA:49576]
Other members. Genes: cnxG (MBM_09962, K1WTF5)

Pathway: molybdopterin biosynthesis (cofactor biosynthesis) in Drepanopeziza brunnea f. sp. 'multigermtubi' MB_m1.
